Reactions with no subsystem in Chaetoceros neogracilis
Subsystem of Chaetoceros_gracilis (zimmermann-kogadeeva-group/Practical_Metabolic_modelling), a genome-scale metabolic model of Chaetoceros neogracilis. It holds 47 reactions and 1 gene.

1. argininosuccinate lyase
   N-(L-Arginino)succinate -> L-Arginine + Fumarate  (cytosol)

2. Delta 6 elongase (di-homo-gamma-linolenic acid forming)
   3 H+ + (6Z,9Z,12Z)-octadecatrienoyl-CoA + Malonyl-CoA + 2 NADPH -> CO2 + CoA + (8Z,11Z,14Z)-eicosatrienoyl-CoA + H2O + 2 NADP+  (cytosol)

3. inositol-pentakisphosphate 2-kinase
   ATP + 1D-myo-Inositol 1,3,4,5,6-pentakisphosphate -> ADP + H+ + Myo Inositol hexakisphosphate  (cytosol)

4. Agmatine deiminase
   Agmatine + H2O -> N-Carbamoylputrescine + NH4+  (cytosol)

5. Biomass component: Chlorophylls and pigments
   0.041975 Beta-Carotene + 0.599689 Chlorophyll a + 0.0461837 Chlorophyll c1 + 0.101941 Chlorophyll c2 + 0.19815 Diadinoxanthin + 0.00993869 N-octadecanoylsphinganine + 0.35056 Fucoxanthin -> Biomass: chlorophylls and pigments + 80 H+  (cytosol)

6. Biomass component: DNA
   0.83185 dATP + 0.791852 dCTP + 0.791852 dGTP + 0.83185 dTTP -> Biomass: DNA + 3.2473 Diphosphate  (cytosol)

7. Biomass component: RNA
   0.799658 ATP + 0.76116 CTP + 0.76116 GTP + 0.799658 UTP -> Biomass: RNA + 3.12154 Diphosphate  (cytosol)

8. Biomass component: Proteins and Amino acids
   1.03498 L-Alanyl-tRNA(Ala) + 0.435591 L-Arginyl-tRNA(Arg) + 0.389092 L-Asparaginyl-tRNA(Asn) + 0.389192 L-Aspartyl-tRNA(Asp) + 9.40151 ATP + 0.0379992 L-Cysteinyl-tRNA(Cys) + 0.452091 L-Glutaminyl-tRNA(Gln) + 0.452191 L-Glutamyl-tRNA(Glu) + 1.03168 Glycyl-tRNA(Gly) + 18.8029 GTP + 28.2044 H2O + 0.120798 L-Histidyl-tRNA(His) + 0.446991 L-Isoleucyl-tRNA(Ile) + 0.702386 L-Leucyl-tRNA + 0.448491 L-Lysyl-tRNA + 0.149897 L-Methionyl-tRNA + 0.46479 L-Phenylalanyl-tRNA(Phe) + 0.667686 L-Prolyl-tRNA(Pro) + 0.695786 L-Seryl-tRNA(Ser) + 0.550189 L-Threonyl-tRNA(Thr) + 0.0892982 L-Tryptophanyl-tRNA(Trp) + 0.260795 L-Tyrosyl-tRNA(Tyr) + 0.581688 L-Valyl-tRNA(Val) -> 9.40151 ADP + biomass: proteins and amino acids + 18.8029 GDP + 37.6058 H+ + 28.2044 Phosphate + 1.03498 tRNA(Ala) + 0.435591 tRNA(Arg) + 0.389092 tRNA(Asn) + 0.389192 tRNA(Asp) + 0.0379992 tRNA(Cys) + 0.452091 tRNA(Gln) + 0.452191 tRNA(Glu) + 1.03168 tRNA(Gly) + 0.120798 tRNA(His) + 0.446991 tRNA(Ile) + 0.702386 tRNA(Leu) + 0.448491 tRNA(Lys) + 0.149897 tRNA(Met) + 0.46479 tRNA(Phe) + 0.667686 tRNA(Pro) + 0.695786 tRNA(Ser) + 0.550189 tRNA(Thr) + 0.0892982 tRNA(Trp) + 0.260795 tRNA(Tyr) + 0.581688 tRNA(Val)  (cytosol)

9. Biomass component: Structural Carbohydrates
   0.585893 GDP-L-fucose + 0.125713 GDP-mannose-2-sulfate + 1.67144 GDP-mannose + 0.537927 UDP-L-arabinose + 1.14371 UDP-glucose + 1.11313 UDP-alpha-D-galactose + 0.565807 UDP-glucuronate + 0.334368 UDP-beta-L-rhamnose + 0.212752 UDP-D-xylose -> biomass: carbohydrates + 2.38305 GDP + 6.29074 H+ + 3.90769 UDP  (cytosol)

10. Biomass: Plastid Membrane Lipids
   0.00268795 1,2-Diacyl-sn-glycerol(14:0/16:0) + 0.0146507 1,2-Diacyl-sn-glycerol(14:0/16:1(9Z)) + 0.00182109 1,2-Diacyl-sn-glycerol(16:1(9Z)/16:1(9Z)) + 0.0185589 2-O-acyl-sulfoquinovosyl diacylglycerol(20:5(5Z,8Z,11Z,14Z,17Z)/16:0/2-O-20:5(5Z,8Z,11Z,14Z,17Z)) + 0.111354 Digalactosyl-diacylglycerol(20:5(5Z,8Z,11Z,14Z,17Z)/16:1(9Z)) + 0.173398 1,2-Diacyl-3-O-galactosyl-sn-glycerol(16:1(9Z)/16:2(9Z,12Z)) + 0.4363 1,2-Diacyl-3-O-galactosyl-sn-glycerol(16:1(9Z)/16:3(6Z,9Z,12Z)) + 0.134979 1,2-Diacyl-3-O-galactosyl-sn-glycerol(20:5(5Z,8Z,11Z,14Z,17Z)/16:4(6Z,9Z,12Z,15Z)) + 0.111354 Phosphatidylglycerol(20:5(5Z,8Z,11Z,14Z,17Z)/16:1(3E)) + 0.305647 Sulfoquinovosyl diacylglycerol(14:0/16:0) -> biomass_plastid_lip + 94 H+  (cytosol)

11. Biomass component: Membrane lipids
   0.102038 1,2-Diacyl-sn-glycerol(22:6(4Z,7Z,10Z,13Z,16Z,19Z)/22:6(4Z,7Z,10Z,13Z,16Z,19Z)) + 0.124052 phosphatidylinositol(16:1(9Z)/16:0) + 0.0214817 Phosphatidylcholine(16:1(9Z)/18:4(6Z,9Z,12Z,15Z)) + 0.091297 Phosphatidylcholine(18:2(9Z,12Z)/18:2(9Z,12Z)) + 0.0325498 Phosphatidylcholine (20:5(5Z,8Z,11Z,14Z,17Z)/16:2(9Z,12Z)) + 0.578308 Phosphatidylcholine(20:5(5Z,8Z,11Z,14Z,17Z)/20:5(5Z,8Z,11Z,14Z,17Z)) + 0.103377 Phosphatidylethanolamine(20:5(5Z,8Z,11Z,14Z,17Z)/20:5(5Z,8Z,11Z,14Z,17Z)) + 0.171853 Sulfoquinovosyl diacylglycerol(16:1(9Z)/24:0) -> Biomass: membrane lipids  (cytosol)

12. Modeling: Growth associated maintenance
   0.03333 GAM constraint + ATP + H2O -> ADP + H+ + Phosphate  (cytosol)

13. 3-phosphoglycerate phosphatase
   H2O + 3-Phospho-D-glycerate -> Phosphate + (R)-Glycerate  (cytosol)
   Genes: g5963_t1

14. Lauroyl-CoA:acetyl-CoA C-acyltransferase
   CoA + 3-Oxotetradecanoyl-CoA <-> Dodecanoyl-CoA (n-C12:0CoA) + Acetyl-CoA  (cytosol)

15. ACECOATRANS-RXN-CPD-196/ACET//CPD-195/ACETYL-COA.33., EC 2.8.3.8
   Octanoyl-CoA (n-C8:0CoA) + Acetate <-> Octanoate (n-C8:0) + Acetyl-CoA  (cytosol)

16. acyl-ACP synthetase
   Octanoate (n-C8:0) + ACP + ATP -> Octanoyl-ACP (n-C8:0ACP) + AMP + Diphosphate  (cytosol)

17. 3-hydroxyacyl-CoA dehydrogenase (C4:0)
   (S)-3-Hydroxybutanoyl-CoA + NAD+ <-> NADH + H+ + Acetoacetyl-CoA  (cytosol)

18. ornithine aminotransferase
   Ornithine + a 2-oxo carboxylate <-> L-Glutamate 5-semialdehyde + a proteinogenic amino acid + H+  (cytosol)

19. ORNITHINE--OXO-ACID-AMINOTRANSFERASE-RXN-L-ORNITHINE/PYRUVATE//L-ALPHA-ALANINE/L-GLUTAMATE_GAMMA-SEMIALDEHYDE.69., EC 2.6.1.13
   Ornithine + Pyruvate <-> L-Alanine + L-Glutamate 5-semialdehyde  (cytosol)

20. alanine-oxo-acid transaminase
   a 2-oxo carboxylate + L-Alanine <-> an L-amino acid + Pyruvate + H+  (cytosol)

21. (R)-2-hydroxy-acid:(acceptor) 2-oxidoreductase, EC 1.1.99.6
   D-Lactate + an oxidized electron acceptor <-> Pyruvate + a reduced electron acceptor + 2 H+  (cytosol)

22. RXN-1408
   Indole + Acetate + an oxidized electron acceptor <-> Indole 3 acetate + a reduced electron acceptor + 2 H+  (cytosol)

23. GDP-D-glucose phosphorylase
   GDP-α-D-glucose + Phosphate <-> D-Glucose 1-phosphate + GDP + H+  (cytosol)

24. isopropylmalate dehydrogenase, EC 1.1.1.85
   3-Carboxy-2-hydroxy-4-methylpentanoate + NAD+ -> 4-Methyl-2-oxopentanoate + CO2 + NADH  (cytosol)

25. AT2G43090.1, EC 4.2.1.33
   3-Carboxy-2-hydroxy-4-methylpentanoate <-> 3-Carboxy-3-hydroxy-4-methylpentanoate  (cytosol)

26. RXN-13405, EC 2.1.1.157
   2 S-Adenosyl-L-methionine + Sarcosine -> 2 S-Adenosyl-L-homocysteine + Betaine + 2 H+  (cytosol)

27. 3-hydroxyisovaleryl-CoA hydratase, EC 4.2.1.17
   3-Hydroxyisovaleryl-CoA <-> Trans-2-Methylbut-2-enoyl-CoA + H2O  (cytosol)

28. RXN-16975, EC 2.4.1.173
   UDP-glucose + Ergosterol -> ergosterol 3-O-β-D-glucoside + H+ + UDP  (cytosol)

29. TRANS-2-ENOYL-COA-REDUCTASE-NAD+-RXN-CPD-10280/NAD//CPD-14282/NADH/PROTON.37.
   (2E)-tetracosenoyl-CoA + H+ + NADH -> NAD+ + lignoceroyl-CoA  (cytosol)

30. ACECOATRANS-RXN-CPD-10280/ACET//TETRACOSANOATE/ACETYL-COA.42.
   lignoceroyl-CoA + Acetate -> Tetracosanoate (C24:0) + Acetyl-CoA  (cytosol)

31. 3-hydroxybutyryl-CoA epimerase
   (S)-3-Hydroxybutanoyl-CoA <-> (R)-3-Hydroxybutyryl-CoA  (cytosol)

32. RXN-11325
   Decanoate (n-C10:0) + NADPH + Oxygen + H+ -> W-hydroxydecanoicacid + NADP+ + H2O  (cytosol)

33. AT1G06750.2, EC 2.7.1.176
   ATP + UDP-N-acetyl-alpha-D-glucosamine -> UDP-N-acetyl-α-D-glucosamine 3'-phosphate + ADP + H+  (cytosol)

34. 1.2.1.27-RXN
   2-Methyl-3-oxopropanoate + CoA + NAD+ + H2O <-> Propanoyl-CoA + Bicarbonate + NADH + H+  (cytosol)

35. RXN-6601-GLUTATHIONE/CYS//L-GAMMA-GLUTAMYLCYSTEINE/CYS-GLY.50., EC 2.3.2.2
   Glutathione, reduced + L-Cysteine <-> Gamma-L-Glutamyl-L-cysteine + Cys Gly  (cytosol)

36. RXN-6222-ADP-D-GLUCOSE/Fructofuranose//DGDP/SUCROSE/PROTON.50., EC 2.4.1.13
   ADPglucose + D Fructose <-> dGDP + sucrose + H+  (cytosol)

37. RXN-16032-PALMITYL-COA/1-PALMITOYLGLYCEROL-3-PHOSPHATE//CPD0-1422/CO-A.61., EC 2.3.1.51
   Palmitoyl-CoA (C16:0) + 1-hexadecanoyl-sn-glycerol 3-phosphate <-> 1,2-dihexadecanoyl-sn-glycerol 3-phosphate + CoA  (cytosol)

38. ALDHDEHYDROG-RXN-GLYCOLALDEHYDE/NAD/WATER//GLYCOLLATE/NADH/PROTON.49., EC 1.2.1.3
   Glycolaldehyde + NAD+ + H2O <-> Glycolate + NADH + 2 H+  (cytosol)

39. ALDHDEHYDROG-RXN-CPD-665/NAD/WATER//PROPIONATE/NADH/PROTON.42., EC 1.2.1.3
   Propanal + NAD+ + H2O <-> Propionate + NADH + 2 H+  (cytosol)

40. RXN-13712-44-DIMETHYL-824-CHOLESTADIENOL/NADH/OXYGEN-MOLECULE/PROTON//CPD-4577/NAD/WATER.79., EC 1.14.13.72
   4,4 dimethyl 5alpha cholesta 8,24 dien 3beta ol + 3 NADH + 3 Oxygen + 2 H+ -> 4alpha Methylzymosterol 4 carboxylate + 3 NAD+ + 4 H2O  (cytosol)

41. LACTOSE-SYNTHASE-RXN-CPD-14553/GLC//CPD-15972/UDP/PROTON.36., EC 2.4.1.22
   D-Glucose + UDP-alpha-D-galactose <-> Lactose + UDP + H+  (cytosol)

42. dimethylglycine N-methyltransferase
   3 S-Adenosyl-L-methionine + Glycine -> Betaine + 3 H+ + 3 S-Adenosyl-L-homocysteine  (cytosol)

43. homocysteine desulfhydrase
   L-Homocysteine -> Hydrogen sulfide + (2Z)-2-aminobut-2-enoate + 2 H+  (cytosol)

44. cytosolic dipeptidase
   L-alanyl-L-histidine + H2O -> L-Alanine + L-Histidine  (cytosol)

45. cytosolic dipeptidase
   L-methionyl-L-alanine dipeptide + H2O -> L-Methionine + L-Alanine  (cytosol)

46. 2-keto-4-methylthiobutyrate transamination
   L-Methionine + Indolepyruvate <-> L-Tryptophan + 4-Methylthio-2-oxobutanoic acid  (cytosol)

47. 3.5.5.1-RXN-HCN/WATER//FORMATE/AMMONIUM.28.
   Cyanide ion + 2 H2O + H+ <-> Formate + NH4+  (cytosol)